L-cysteine biosynthesis in Kushneria indalinina DSM 14324

Class: Amino-acid biosynthesis. Proteins placed by automatic annotation (unreviewed entries).

Sub-pathway: L-cysteine from L-serine
Step 1 of 2: serine O-acetyltransferase (EC 2.3.1.30). Genes: C8D72_0624 (A0A3D9DZ76)
  L-serine + acetyl-CoA = O-acetyl-L-serine + CoA [RHEA:24560]
Step 2 of 2: cysteine synthase (EC 2.5.1.47). Genes: C8D72_2893 (A0A3D9DVZ3), C8D72_0787 (A0A3D9E0W7)
  O-acetyl-L-serine + hydrogen sulfide = L-cysteine + acetate [RHEA:14829]
